Malonyl-CoA biosynthesis in Suricata suricatta

Class: Lipid metabolism. Proteins placed by automatic annotation (unreviewed entries).

Sub-pathway: malonyl-CoA from acetyl-CoA
Step 1 of 1: acetyl-CoA carboxylase (EC 6.4.1.2). Genes: ACACA (A0A673VBM4)
  hydrogencarbonate + acetyl-CoA + ATP = malonyl-CoA + ADP + phosphate + H(+) [RHEA:11308]
